Hypericibacter-adhaerens (paromita98/RECONSTRUCTION-OF-GENOME-SCALE-METABOLIC-MODEL): lupulone and humulone biosynthesis
Organism: Hypericibacter adhaerens
3 reactions and 3 genes.

- ATP + CoA + Acetate => PPi + H+ + AMP + Acetyl-CoA in the cytosol. Acetate:CoA ligase (AMP-forming) (EC 6.2.1.1), encoded by NZ_CP042582_1_4419776_4417920 or NZ_CP042582_1_5473348_5471387 or NZ_CP042582_1_5735151_5733220.
- ATP + Acetate => PPi + Acetyl adenylate in the cytosol. ATP:acetate adenylyltransferase (EC 6.2.1.1), encoded by NZ_CP042582_1_4419776_4417920 or NZ_CP042582_1_5473348_5471387 or NZ_CP042582_1_5735151_5733220.
- CoA + Acetyl adenylate => H+ + AMP + Acetyl-CoA in the cytosol. acetyl adenylate:CoA acetyltransferase (EC 6.2.1.1), encoded by NZ_CP042582_1_4419776_4417920 or NZ_CP042582_1_5473348_5471387 or NZ_CP042582_1_5735151_5733220.

Genes: NZ_CP042582_1_4419776_4417920, NZ_CP042582_1_5473348_5471387, NZ_CP042582_1_5735151_5733220